# Vang07g02950 targets

Organism: Vigna angularis
Source: PlantRegMap
Method: promoter scan with the factor's binding motif, no further support

Genes with the motif in their promoter (177):
Vang0002ss01000, Vang0002ss02070, Vang0005s00030, Vang0005s00340, Vang0010ss01820, Vang0011ss00240, Vang0013ss01060, Vang0021ss00110, Vang0021ss00830, Vang0021ss02330, Vang0022ss02430, Vang0022ss03280, Vang0022ss03760, Vang0022ss04740, Vang0026ss00590, Vang0027ss00640, Vang0032ss00320, Vang0032ss02500, Vang0033ss00100, Vang0033ss01140, Vang0033ss01210, Vang0033ss01480, Vang0039ss01210, Vang0045ss01510, Vang0051s00400,
Vang0051s00540, Vang0057ss01490, Vang0062ss00510, Vang0069ss00040, Vang0069ss00570, Vang0069ss01400, Vang0069ss02200, Vang0070s00030, Vang0076s00520, Vang0076s00570, Vang0109s00560, Vang0121s00740, Vang0126s00250, Vang0137s00320, Vang0145s00690, Vang0159s00490, Vang0171s00180, Vang0172s00640, Vang0175s00070, Vang0176s00370, Vang0191s00280, Vang01g00750, Vang01g01140, Vang01g02210, Vang01g02510,
Vang01g03490, Vang01g03770, Vang01g04240, Vang01g05360, Vang01g06140, Vang01g08700, Vang01g10970, Vang01g11460, Vang01g14060, Vang01g14400, Vang01g19390, Vang0200s00140, Vang0200s00190, Vang0205s00120, Vang0206s00240, Vang0214s00140, Vang0217s00200, Vang0217s00300, Vang0268s00020, Vang0286s00090, Vang02g00800, Vang02g05390, Vang02g07210, Vang02g07470, Vang02g08380,
Vang02g10200, Vang02g10960, Vang02g11250, Vang02g14100, Vang02g14180, Vang02g15190, Vang02g15600, Vang0313s00110, Vang0323s00090, Vang0364s00200, Vang03g01940, Vang03g06580, Vang03g07730, Vang03g08660, Vang03g10530, Vang03g13890, Vang03g16160, Vang03g17140, Vang0402s00040, Vang0404s00070, Vang0465s00020, Vang0478s00090, Vang0496s00040, Vang04g00700, Vang04g01680,
Vang04g03270, Vang04g03900, Vang04g04010, Vang04g04160, Vang04g04280, Vang04g04910, Vang04g05950, Vang04g06560, Vang04g06600, Vang04g06830, Vang04g07830, Vang04g08040, Vang04g13230, Vang04g15030, Vang04g17050, Vang0506s00070, Vang0529s00020, Vang0533s00030, Vang0556s00060, Vang0564s00010, Vang05g05780, Vang05g08460, Vang05g09120, Vang0612s00030, Vang0659s00030,
Vang0661s00020, Vang0685s00020, Vang06g05110, Vang06g05130, Vang06g08300, Vang06g11270, Vang06g12840, Vang06g13880, Vang06g17280, Vang06g17580, Vang06g19470, Vang06g19730, Vang06g20730, Vang06g20900, Vang06g21090, Vang06g23220, Vang06g23780, Vang06g23920, Vang07g01550, Vang07g03320, Vang07g03340, Vang07g04290, Vang07g05250, Vang07g07110, Vang0819s00030,
Vang08g06270, Vang0924s00010, Vang09g00980, Vang09g02840, Vang09g03860, Vang09g03910, Vang09g04240, Vang09g04590, Vang09g05040, Vang1045s00010, Vang1074s00020, Vang10g02950, Vang10g04440, Vang10g04850, Vang10g06480, Vang1121s00010, Vang11g01280, Vang11g01490, Vang11g01920, Vang11g05590, Vang11g06660, Vang11g10470, Vang11g14620, Vang11g15180, Vang11g15980,
Vang11g16260, Vang1813s00010
